EMBL GEMs Arenimonas composti TR7 09 DSM 18010: Murein Recycling
Organism: Arenimonas composti TR7 09 DSM 18010
22 reactions and 16 genes.
The model file names no subsystems; reactions are grouped by the subsystem or pathway that their identifiers have in BiGG, VMH, KEGG or MetaCyc, so a group may be only a fragment of its pathway.

1. Murein D,D-endopeptidase (murein4px4px4p) (periplasm)
   H2O + Three disacharide linked murein units (tetrapeptide crosslinked tetrapeptide (A2pm->D-ala) & tetrapeptide corsslinked tetrapeptide (A2pm->D-ala)) (middle of chain) → Three disacharide linked murein units (tetrapeptide crosslinked tetrapeptide (A2pm->D-ala), one uncrosslinked tetrapaptide) (middle of chain)  (periplasm)

2. Murein lytic transglycosylase (murein4px4p4p) (periplasm)
   Three disacharide linked murein units (tetrapeptide crosslinked tetrapeptide (A2pm->D-ala), one uncrosslinked tetrapaptide) (middle of chain) → N-Acetyl-D-glucosamine(anhydrous)N-Acetylmuramyl-tetrapeptide + Two disacharide linked murein units, tetrapeptide corsslinked tetrapeptide (A2pm->D-ala) (middle of chain)  (periplasm)
   Genes: WP_026816769.1 or WP_026817070.1 or WP_043797942.1 or WP_051240172.1

3. N-Acetyl-D-glucosamine(anhydrous)N-Acetylmuramyl-tetrapeptide amidase (periplasm)
   N-Acetyl-D-glucosamine(anhydrous)N-Acetylmuramyl-tetrapeptide + H2O → L-alanine-D-glutamate-meso-2,6-diaminoheptanedioate-D-alanine + N-Acetyl-D-glucosamine(anhydrous)N-Acetylmuramic acid  (periplasm)
   Genes: WP_081683248.1

4. Tetrapeptide (LalaDgluMdapDala) transport via ABC system (periplasm)
   ATP [cytosol] + H2O [cytosol] + L-alanine-D-glutamate-meso-2,6-diaminoheptanedioate-D-alanine [periplasm] → L-alanine-D-glutamate-meso-2,6-diaminoheptanedioate-D-alanine [cytosol] + ADP [cytosol] + H+ [cytosol] + Phosphate [cytosol]

5. UDP-N-acetylmuramate:L-alanyl-gamma-D-glutamyl-meso-diaminopimelate-D-alanine ligase
   L-alanine-D-glutamate-meso-2,6-diaminoheptanedioate-D-alanine + ATP + UDP-N-acetylmuramate → ADP + H+ + Phosphate + UDP-N-acetylmuramoyl-L-alanyl-D-gamma-glutamyl-meso-2,6-diaminopimelate-D-alanine  (cytosol)
   Genes: WP_026817347.1

6. UDP-N-acetylmuramoyl-L-alanyl-D-gamma-glutamyl-meso-2,6-diaminopimelate-D-alanine L,D-carboxypeptidase
   H2O + UDP-N-acetylmuramoyl-L-alanyl-D-gamma-glutamyl-meso-2,6-diaminopimelate-D-alanine → D-Alanine + UDP-N-acetylmuramoyl-L-alanyl-D-gamma-glutamyl-meso-2,6-diaminopimelate  (cytosol)

7. GlcNAc-anhMurNAc transport in via proton symport (periplasm)
   N-Acetyl-D-glucosamine(anhydrous)N-Acetylmuramic acid [periplasm] + H+ [periplasm] → N-Acetyl-D-glucosamine(anhydrous)N-Acetylmuramic acid [cytosol] + H+ [cytosol]
   Genes: WP_026817462.1

8. N-Acetyl-D-glucosamine(anhydrous)N-Acetylmuramyl beta -1,4-N-acetylglucosaminidase
   N-Acetyl-D-glucosamine(anhydrous)N-Acetylmuramic acid + H2O → N-Acetyl-D-glucosamine + 1,6-anhydrous-N-Acetylmuramate  (cytosol)
   Genes: WP_026815861.1

9. N-acetylglucosamine kinase, EC 2.7.1.59
   N-Acetyl-D-glucosamine + ATP → N-Acetyl-D-glucosamine 6-phosphate + ADP + H+  (cytosol)

10. 1,6-anhydrous-N-Acetylmuramate kinase
   1,6-anhydrous-N-Acetylmuramate + ATP + H2O → N-acetylmuramate 6-phosphate + ADP + H+  (cytosol)
   Genes: WP_051240049.1

11. GlcNAc-anhMurNAc tetrapeptide transport in via proton symport (periplasm)
   N-Acetyl-D-glucosamine(anhydrous)N-Acetylmuramyl-tetrapeptide [periplasm] + H+ [periplasm] → N-Acetyl-D-glucosamine(anhydrous)N-Acetylmuramyl-tetrapeptide [cytosol] + H+ [cytosol]
   Genes: WP_026817462.1

12. N-Acetyl-D-glucosamine(anhydrous)N-Acetylmuramyl-tetrapeptide beta -1,4-N-acetylglucosaminidase
   N-Acetyl-D-glucosamine(anhydrous)N-Acetylmuramyl-tetrapeptide + H2O → N-Acetyl-D-glucosamine + 1,6-anhydrous-N-Acetylmuramyl-tetrapeptide  (cytosol)
   Genes: WP_026815861.1

13. Anhydrous-N-Acetylmuramyl-tetrapeptide amidase
   1,6-anhydrous-N-Acetylmuramyl-tetrapeptide + H2O → L-alanine-D-glutamate-meso-2,6-diaminoheptanedioate-D-alanine + 1,6-anhydrous-N-Acetylmuramate  (cytosol)

14. Murein D,D-endopeptidase (murein4px4p) (periplasm)
   H2O + Two disacharide linked murein units, tetrapeptide corsslinked tetrapeptide (A2pm->D-ala) (middle of chain) → Two linked disacharide tetrapeptide murein units (uncrosslinked, middle of chain)  (periplasm)

15. Murein lytic transglycosylase (murein4p4p) (periplasm)
   Two linked disacharide tetrapeptide murein units (uncrosslinked, middle of chain) → 2 N-Acetyl-D-glucosamine(anhydrous)N-Acetylmuramyl-tetrapeptide  (periplasm)
   Genes: WP_026816769.1 or WP_026817070.1 or WP_043797942.1 or WP_051240172.1

16. Murein L,D-endopeptidase (murein5px3p) (periplasm)
   H2O + Two disacharide linked murein units, pentapeptide corsslinked tripeptide (A2pm->A2pm) (middle of chain) → Two linked disacharide pentapeptide and tripeptide murein units (uncrosslinked, middle of chain)  (periplasm)
   Genes: WP_026816162.1 or WP_026817244.1 or WP_026817377.1 or WP_043797595.1 or WP_051239625.1 or WP_081683296.1 or WP_081683423.1

17. Murein lytic transglycosylase (murein4p3p) (periplasm)
   Two linked disacharide tetrapeptide and tripeptide murein units (uncrosslinked, middle of chain) → N-Acetyl-D-glucosamine(anhydrous)N-Acetylmuramyl-tripeptide + N-Acetyl-D-glucosamine(anhydrous)N-Acetylmuramyl-tetrapeptide  (periplasm)
   Genes: WP_026816769.1 or WP_026817070.1 or WP_043797942.1 or WP_051240172.1

18. GlcNAc-anhMurNAc tripeptide transport in via proton symport (periplasm)
   N-Acetyl-D-glucosamine(anhydrous)N-Acetylmuramyl-tripeptide [periplasm] + H+ [periplasm] → N-Acetyl-D-glucosamine(anhydrous)N-Acetylmuramyl-tripeptide [cytosol] + H+ [cytosol]
   Genes: WP_026817462.1

19. N-Acetyl-D-glucosamine(anhydrous)N-Acetylmuramyl-tripeptide beta -1,4-N-acetylglucosaminidase
   N-Acetyl-D-glucosamine(anhydrous)N-Acetylmuramyl-tripeptide + H2O → N-Acetyl-D-glucosamine + 1,6-anhydrous-N-Acetylmuramyl-tripeptide  (cytosol)
   Genes: WP_026815861.1

20. Anhydrous-N-Acetylmuramyl-tripeptide amidase
   1,6-anhydrous-N-Acetylmuramyl-tripeptide + H2O → L-alanine-D-glutamate-meso-2,6-diaminoheptanedioate + 1,6-anhydrous-N-Acetylmuramate  (cytosol)

21. UDP-N-acetylmuramate:L-alanyl-gamma-D-glutamyl-meso-diaminopimelate ligase
   L-alanine-D-glutamate-meso-2,6-diaminoheptanedioate + ATP + UDP-N-acetylmuramate → ADP + H+ + Phosphate + UDP-N-acetylmuramoyl-L-alanyl-D-gamma-glutamyl-meso-2,6-diaminopimelate  (cytosol)
   Genes: WP_026817347.1

22. Murein lytic transglycosylase (murein3p3p) (periplasm)
   Two linked disacharide tripeptide murein units (uncrosslinked, middle of chain) → 2 N-Acetyl-D-glucosamine(anhydrous)N-Acetylmuramyl-tripeptide  (periplasm)
   Genes: WP_026816769.1 or WP_026817070.1 or WP_043797942.1 or WP_051240172.1

Genes: WP_026815861.1, WP_026817462.1, WP_081683248.1, WP_051240049.1, WP_026816162.1, WP_026817244.1, WP_026817377.1, WP_043797595.1, WP_051239625.1, WP_081683296.1, WP_081683423.1, WP_026816769.1, WP_026817070.1, WP_043797942.1, WP_051240172.1, WP_026817347.1